# One carbon pool by folate - Candidatus Brocadia sp. Ega_18-Q3-R5-49_MAXAC.112v2
KEGG pathway broc00670
Organism: Candidatus Brocadia sp. Ega_18-Q3-R5-49_MAXAC.112v2 (Prokaryotes > Bacteria > Planctomycetota > Brocadia)
Projected from a reference pathway through KEGG orthologs, so not all of it need apply to this organism.
Class: Metabolism > Metabolism of cofactors and vitamins

## C1-unit interconversion, prokaryotes (module M00140, complete in this genome)
(1) Tetrahydrofolate <=> 5,10-Methylenetetrahydrofolate. 5,10-Methylenetetrahydrofolate + Glycine + H2O <=> Tetrahydrofolate + L-Serine (R00945, EC 2.1.2.1). Catalysed by glycine hydroxymethyltransferase: IPI25_11590.
(2) 5,10-Methylenetetrahydrofolate <=> 5,10-Methenyltetrahydrofolate. 5,10-Methylenetetrahydrofolate + NADP+ <=> 5,10-Methenyltetrahydrofolate + NADPH (R01220, EC 1.5.1.5). Catalysed by methylenetetrahydrofolate dehydrogenase (NADP+) / methenyltetrahydrofolate cyclohydrolase: folD (IPI25_12015).
(3) 5,10-Methenyltetrahydrofolate <=> 10-Formyltetrahydrofolate. 5,10-Methenyltetrahydrofolate + H2O <=> 10-Formyltetrahydrofolate + H+ (R01655, EC 3.5.4.9). Catalysed by methylenetetrahydrofolate dehydrogenase (NADP+) / methenyltetrahydrofolate cyclohydrolase: folD.
(4) 10-Formyltetrahydrofolate <=> Tetrahydrofolate. Tetrahydrofolate + Formate + ATP <=> ADP + Orthophosphate + 10-Formyltetrahydrofolate (R00943, EC 6.3.4.3). Catalysed by formate--tetrahydrofolate ligase: IPI25_11120.

## Methionine degradation (module M00035, partly present)
(1) L-Methionine => S-Adenosyl-L-methionine. Orthophosphate + Diphosphate + S-Adenosyl-L-methionine <=> ATP + L-Methionine + H2O (R00177, EC 2.5.1.6). Catalysed by S-adenosylmethionine synthetase: IPI25_10510, IPI25_11105.
(2) S-Adenosyl-L-methionine => S-Adenosyl-L-homocysteine. S-Adenosyl-L-methionine + DNA cytosine <=> S-Adenosyl-L-homocysteine + 5-Methylcytosine in DNA (R04858, EC 2.1.1.37). Catalysed by DNA (cytosine-5)-methyltransferase 1: IPI25_04805, dcm (IPI25_09565).
(3) S-Adenosyl-L-homocysteine => L-Homocysteine. S-Adenosyl-L-homocysteine + H2O <=> Adenosine + L-Homocysteine (R00192, EC 3.13.2.1). Catalysed by adenosylhomocysteinase: IPI25_11100.
(4) L-Serine + L-Homocysteine => L-Cystathionine. Reaction R01290. No gene is listed for this step.

## Further reactions
- Tetrahydrofolate <=> 5,10-Methylenetetrahydrofolate. [Protein]-S8-aminomethyldihydrolipoyllysine + Tetrahydrofolate <=> Dihydrolipoylprotein + 5,10-Methylenetetrahydrofolate + Ammonia (R04125, EC 2.1.2.10). Catalysed by glycine cleavage system T protein (aminomethyltransferase): gcvT (IPI25_08800).
- Dihydrofolate <=> Tetrahydrofolate. Tetrahydrofolate + NAD+ <=> Dihydrofolate + NADH + H+ (R00936, EC 1.5.1.3). Catalysed by dihydrofolate reductase (trimethoprim resistance protein): IPI25_09410.
- Dihydrofolate <=> Tetrahydrofolate. Tetrahydrofolate + NADP+ <=> Dihydrofolate + NADPH + H+ (R00939, EC 1.5.1.3). Catalysed by dihydrofolate reductase (trimethoprim resistance protein): IPI25_09410.
- 5,10-Methylenetetrahydrofolate <=> Tetrahydrofolate. 5,10-Methylenetetrahydrofolate + dUMP + NADPH + H+ <=> Tetrahydrofolate + dTMP + NADP+ (R06613, EC 2.1.1.148). Catalysed by thymidylate synthase (FAD): IPI25_09300.
- 5,10-Methylenetetrahydrofolate => 5-Methyltetrahydrofolate. 5-Methyltetrahydrofolate + NAD+ <=> 5,10-Methylenetetrahydrofolate + NADH + H+ (R07168, EC 1.5.1.54). Catalysed by methylenetetrahydrofolate reductase (NADH): IPI25_11215.
- 5,10-Methenyltetrahydrofolate => Folinic acid. Folinic acid <=> 5,10-Methenyltetrahydrofolate + H2O (R02300, EC 2.1.2.10). Catalysed by glycine cleavage system T protein (aminomethyltransferase): gcvT.
- 5,10-Methenyltetrahydrofolate => Tetrahydrofolate. 5'-Phosphoribosylglycinamide + 5,10-Methenyltetrahydrofolate + H2O <=> 5'-Phosphoribosyl-N-formylglycinamide + Tetrahydrofolate (R04326, EC 2.1.2.2). Catalysed by phosphoribosylglycinamide formyltransferase 1: IPI25_04290.
- 10-Formyltetrahydrofolate <=> Tetrahydrofolate. 10-Formyltetrahydrofolate + 5'-Phosphoribosylglycinamide <=> Tetrahydrofolate + 5'-Phosphoribosyl-N-formylglycinamide (R04325, EC 2.1.2.2). Catalysed by phosphoribosylglycinamide formyltransferase 1: IPI25_04290.
- 10-Formyltetrahydrofolate <=> Tetrahydrofolate. 10-Formyltetrahydrofolate + 1-(5'-Phosphoribosyl)-5-amino-4-imidazolecarboxamide <=> Tetrahydrofolate + 1-(5'-Phosphoribosyl)-5-formamido-4-imidazolecarboxamide (R04560, EC 2.1.2.3). Catalysed by phosphoribosylaminoimidazolecarboxamide formyltransferase / IMP cyclohydrolase: purH (IPI25_01615).
- Folate => Tetrahydrofolate. Tetrahydrofolate + 2 NAD+ <=> Folate + 2 NADH + 2 H+ (R00937, EC 1.5.1.3). Catalysed by dihydrofolate reductase (trimethoprim resistance protein): IPI25_09410.
- Folate => Tetrahydrofolate. Tetrahydrofolate + 2 NADP+ <=> Folate + 2 NADPH + 2 H+ (R00940, EC 1.5.1.3). Catalysed by dihydrofolate reductase (trimethoprim resistance protein): IPI25_09410.
- Folate <=> Dihydrofolate. Dihydrofolate + NAD+ <=> Folate + NADH + H+ (R02235, EC 1.5.1.3). Catalysed by dihydrofolate reductase (trimethoprim resistance protein): IPI25_09410.
- Folate <=> Dihydrofolate. Dihydrofolate + NADP+ <=> Folate + NADPH + H+ (R02236, EC 1.5.1.3). Catalysed by dihydrofolate reductase (trimethoprim resistance protein): IPI25_09410.

## Other genes on the map
- gcvPA (IPI25_03910): aminomethyl-transferring glycine dehydrogenase subunit GcvPA [K00282; EC 1.4.4.2]
- IPI25_05765: FAD-dependent oxidoreductase [K00382; EC 1.8.1.4]
- gcvH (IPI25_08805): glycine cleavage system protein GcvH [K02437]
- IPI25_10775: glycine cleavage system protein H [K02437]

## Modules complete in this genome
- C1-unit interconversion, prokaryotes (M00140)
